Arginine and proline metabolism in Peptoniphilus duerdenii ATCC BAA 1640
Subsystem of AGORA2 Peptoniphilus duerdenii ATCC BAA 1640, a genome-scale metabolic model of Peptoniphilus duerdenii ATCC BAA 1640, version 2.01. It holds 7 reactions and 6 genes.
Reactions are grouped by the subsystem they have in other AGORA2 strains.

1. Arginine deiminase (ARGDA), EC 3.5.3.6
   L-arginine + Water -> L-citrulline + Ammonium  (cytoplasm)
   Genes: HMPREF9225_RS05290
   MetaNetX MNXR81722

2. arginine decarboxylase (ARGDC), EC 4.1.1.19
   L-arginine + proton -> agmatinium(2+) + Carbon dioxide  (cytoplasm)
   Genes: HMPREF9225_RS04100
   MetaNetX MNXR778

3. Carbamate kinase (CBMKr), EC 2.7.2.2
   ATP + Carbon dioxide + Ammonium <-> ADP + Carbamoyl phosphate + 2 proton  (cytoplasm)
   Genes: HMPREF9225_RS03810
   MetaNetX MNXR81878

4. L-Erythro-4-Hydroxyglutamate:2-Oxoglutarate Aminotransferase (EHGLAT), EC 2.6.1.1
   2-Oxoglutarate + erythro-4-hydroxy-L-glutamate(1-) -> 4-hydroxy-2-oxoglutarate(2-) + L-glutamate  (cytoplasm)
   Genes: HMPREF9225_RS03340
   MetaNetX MNXR33771

5. 5-Methylthioribose-1-Phosphate Isomerase (MTRI), EC 5.3.1.23
   5-Methylthio-5-deoxy-D-ribose 1-phosphate <-> 5-Methylthio-5-deoxy-D-ribulose 1-phosphate  (cytoplasm)
   Genes: HMPREF9225_RS03755
   Rhea 19992; KEGG R04420; MetaNetX MNXR101759

6. L-ProlineNADP+ 5-oxidoreductase (P5CRyr), EC 1.5.1.2
   Nicotinamide adenine dinucleotide phosphate + L-proline <-> 1-Pyrroline-5-carboxylate + 2 proton + Nicotinamide adenine dinucleotide phosphate - reduced  (cytoplasm)
   Genes: HMPREF9225_RS01675
   MetaNetX MNXR7299

7. L-ProlineNAD+ 5-Oxidoreductase (PRO1x), EC 1.5.1.2, 1.5.99.8
   Nicotinamide adenine dinucleotide + L-proline -> 1-Pyrroline-5-carboxylate + 2 proton + Nicotinamide adenine dinucleotide - reduced  (cytoplasm)
   Genes: HMPREF9225_RS01675
   Rhea 14108; KEGG R01248; MetaNetX MNXR102303